# Purine metabolism - Tsukamurella tyrosinosolvens
KEGG pathway tsm00230
Organism: Tsukamurella tyrosinosolvens (Prokaryotes > Bacteria > Actinomycetota > Tsukamurella)
The steps and any description are KEGG's general ones. This genome's genes are matched to them by orthology.
Class: Metabolism > Nucleotide metabolism

## De novo purine biosynthesis, PRPP + glutamine => IMP (module M00048, complete in this genome)
Step 1: 5-Phospho-alpha-D-ribose 1-diphosphate + L-Glutamine => 5-Phosphoribosylamine. 5-Phosphoribosylamine + Diphosphate + L-Glutamate <=> L-Glutamine + 5-Phospho-alpha-D-ribose 1-diphosphate + H2O (R01072, EC 2.4.2.14). Catalysed by amidophosphoribosyltransferase: ASU32_20390.
Step 2: 5-Phosphoribosylamine => 5'-Phosphoribosylglycinamide. ATP + 5-Phosphoribosylamine + Glycine <=> ADP + Orthophosphate + 5'-Phosphoribosylglycinamide (R04144, EC 6.3.4.13). Catalysed by phosphoribosylamine---glycine ligase: ASU32_20695.
Step 3: 5'-Phosphoribosylglycinamide => 5'-Phosphoribosyl-N-formylglycinamide. 10-Formyltetrahydrofolate + 5'-Phosphoribosylglycinamide <=> Tetrahydrofolate + 5'-Phosphoribosyl-N-formylglycinamide (R04325, EC 2.1.2.2). Catalysed by phosphoribosylglycinamide formyltransferase 1: ASU32_04940. Alternatively: Formate + ATP + 5'-Phosphoribosylglycinamide <=> ADP + Orthophosphate + 5'-Phosphoribosyl-N-formylglycinamide (R06974, EC 6.3.1.21). Catalysed by phosphoribosylglycinamide formyltransferase 2: ASU32_02795.
Step 4: 5'-Phosphoribosyl-N-formylglycinamide => 2-(Formamido)-N1-(5'-phosphoribosyl)acetamidine. ATP + 5'-Phosphoribosyl-N-formylglycinamide + L-Glutamine + H2O <=> ADP + Orthophosphate + 2-(Formamido)-N1-(5'-phosphoribosyl)acetamidine + L-Glutamate (R04463, EC 6.3.5.3). Catalysed by phosphoribosylformylglycinamidine synthase subunit PurS: ASU32_20630; phosphoribosylformylglycinamidine synthase subunit PurQ / glutaminase: ASU32_20625; phosphoribosylformylglycinamidine synthase subunit PurL: ASU32_20490.
Step 5: 2-(Formamido)-N1-(5'-phosphoribosyl)acetamidine => Aminoimidazole ribotide. ATP + 2-(Formamido)-N1-(5'-phosphoribosyl)acetamidine <=> ADP + Orthophosphate + Aminoimidazole ribotide (R04208, EC 6.3.3.1). Catalysed by phosphoribosylformylglycinamidine cyclo-ligase: ASU32_20385.
Step 6: Aminoimidazole ribotide => 5-Carboxyamino-1-(5-phospho-D-ribosyl)imidazole. ATP + Aminoimidazole ribotide + HCO3- <=> ADP + Orthophosphate + 5-Carboxyamino-1-(5-phospho-D-ribosyl)imidazole (R07404, EC 6.3.4.18). Catalysed by 5-(carboxyamino)imidazole ribonucleotide synthase: ASU32_17815.
Step 7: 5-Carboxyamino-1-(5-phospho-D-ribosyl)imidazole <=> 1-(5-Phospho-D-ribosyl)-5-amino-4-imidazolecarboxylate (R07405, EC 5.4.99.18). Catalysed by 5-(carboxyamino)imidazole ribonucleotide mutase: ASU32_17810.
Step 8: 1-(5-Phospho-D-ribosyl)-5-amino-4-imidazolecarboxylate <=> 1-(5'-Phosphoribosyl)-5-amino-4-(N-succinocarboxamide)-imidazole. ATP + 1-(5-Phospho-D-ribosyl)-5-amino-4-imidazolecarboxylate + L-Aspartate <=> ADP + Orthophosphate + 1-(5'-Phosphoribosyl)-5-amino-4-(N-succinocarboxamide)-imidazole (R04591, EC 6.3.2.6). Catalysed by phosphoribosylaminoimidazole-succinocarboxamide synthase: ASU32_20675.
Step 9: 1-(5'-Phosphoribosyl)-5-amino-4-(N-succinocarboxamide)-imidazole <=> 1-(5'-Phosphoribosyl)-5-amino-4-imidazolecarboxamide. 1-(5'-Phosphoribosyl)-5-amino-4-(N-succinocarboxamide)-imidazole <=> Fumarate + 1-(5'-Phosphoribosyl)-5-amino-4-imidazolecarboxamide (R04559, EC 4.3.2.2). Catalysed by adenylosuccinate lyase: ASU32_20685.
Step 10: 1-(5'-Phosphoribosyl)-5-amino-4-imidazolecarboxamide => 1-(5'-Phosphoribosyl)-5-formamido-4-imidazolecarboxamide. 10-Formyltetrahydrofolate + 1-(5'-Phosphoribosyl)-5-amino-4-imidazolecarboxamide <=> Tetrahydrofolate + 1-(5'-Phosphoribosyl)-5-formamido-4-imidazolecarboxamide (R04560, EC 2.1.2.3). Catalysed by phosphoribosylaminoimidazolecarboxamide formyltransferase / IMP cyclohydrolase: ASU32_04945.
Step 11: 1-(5'-Phosphoribosyl)-5-formamido-4-imidazolecarboxamide <=> IMP. IMP + H2O <=> 1-(5'-Phosphoribosyl)-5-formamido-4-imidazolecarboxamide (R01127, EC 3.5.4.10). Catalysed by phosphoribosylaminoimidazolecarboxamide formyltransferase / IMP cyclohydrolase: ASU32_04945.

## Adenine ribonucleotide degradation, AMP => Urate (module M00958, complete in this genome)
Step 1: AMP => IMP. Reaction R00181. No gene is listed for this step.
Step 2: IMP => Inosine. IMP + H2O <=> Inosine + Orthophosphate (R01126, EC 3.1.3.5). Catalysed by 5'-nucleotidase: ASU32_11715; 5'-nucleotidase: ASU32_02860.
Step 3: From the substrate of step 1: AMP => Adenosine. AMP + H2O <=> Adenosine + Orthophosphate (R00183, EC 3.1.3.5). Catalysed by 5'-nucleotidase: ASU32_11715; 5'-nucleotidase: ASU32_02860.
Step 4: Adenosine => Inosine. Adenosine + H2O <=> Inosine + Ammonia (R01560, EC 3.5.4.4). Catalysed by adenosine deaminase: ASU32_18190; purine-nucleoside/S-methyl-5'-thioadenosine phosphorylase / adenosine deaminase: ASU32_14515.
Step 5: Inosine <=> Hypoxanthine. Inosine + Orthophosphate <=> Hypoxanthine + alpha-D-Ribose 1-phosphate (R01863, EC 2.4.2.1). Catalysed by purine-nucleoside phosphorylase: ASU32_18155; purine-nucleoside phosphorylase: ASU32_01410; purine-nucleoside/S-methyl-5'-thioadenosine phosphorylase / adenosine deaminase: ASU32_14515.
Step 6: Hypoxanthine => Xanthine. Hypoxanthine + NAD+ + H2O <=> Xanthine + NADH + H+ (R01768, EC 1.17.1.4). Catalysed by xanthine dehydrogenase small subunit: ASU32_11030; xanthine dehydrogenase large subunit: ASU32_11025.
Step 7: Xanthine => Urate. Xanthine + NAD+ + H2O <=> Urate + NADH + H+ (R02103, EC 1.17.1.4). Catalysed by xanthine dehydrogenase small subunit: ASU32_11030; xanthine dehydrogenase large subunit: ASU32_11025.

## Guanine ribonucleotide biosynthesis, IMP => GDP,GTP (module M00050, complete in this genome)
Step 1: IMP => Xanthosine 5'-phosphate. IMP + NAD+ + H2O <=> Xanthosine 5'-phosphate + NADH + H+ (R01130, EC 1.1.1.205). Catalysed by IMP dehydrogenase: ASU32_18490, ASU32_18495.
Step 2: Xanthosine 5'-phosphate => GMP. ATP + Xanthosine 5'-phosphate + Ammonia <=> AMP + Diphosphate + GMP (R01230, EC 6.3.5.2). Catalysed by GMP synthase (glutamine-hydrolysing): ASU32_18470. Alternatively: ATP + Xanthosine 5'-phosphate + L-Glutamine + H2O <=> AMP + Diphosphate + GMP + L-Glutamate (R01231, EC 6.3.5.2). Catalysed by GMP synthase (glutamine-hydrolysing): ASU32_18470.
Step 3: GMP <=> GDP. ATP + GMP <=> ADP + GDP (R00332, EC 2.7.4.8). Catalysed by guanylate kinase: ASU32_14260.
Step 4: GDP <=> GTP. ATP + GDP <=> ADP + GTP (R00330, EC 2.7.4.6). Catalysed by nucleoside-diphosphate kinase: ASU32_08315.

## Adenine ribonucleotide biosynthesis, IMP => ADP,ATP (module M00049, complete in this genome)
Step 1: IMP => N6-(1,2-Dicarboxyethyl)-AMP. GTP + IMP + L-Aspartate <=> GDP + Orthophosphate + N6-(1,2-Dicarboxyethyl)-AMP (R01135, EC 6.3.4.4). Catalysed by adenylosuccinate synthase: ASU32_02775.
Step 2: N6-(1,2-Dicarboxyethyl)-AMP => AMP. N6-(1,2-Dicarboxyethyl)-AMP <=> Fumarate + AMP (R01083, EC 4.3.2.2). Catalysed by adenylosuccinate lyase: ASU32_20685.
Step 3: AMP <=> ADP. ATP + AMP <=> 2 ADP (R00127, EC 2.7.4.3). Catalysed by adenylate kinase: ASU32_19685.
Step 4: ADP <=> ATP. ATP + NDP <=> ADP + Nucleoside triphosphate (R00331, EC 2.7.4.6). Catalysed by nucleoside-diphosphate kinase: ASU32_08315.

## Deoxyribonucleotide biosynthesis, ADP/GDP/CDP/UDP => dATP/dGTP/dCTP/dUTP (module M00053, complete in this genome)
Step 1: ADP => dADP. dADP + Thioredoxin disulfide + H2O <=> Thioredoxin + ADP (R02017, EC 1.17.4.1). Catalysed by ribonucleoside-diphosphate reductase alpha chain: ASU32_16935; ribonucleoside-diphosphate reductase beta chain: ASU32_16660.
Step 2: dADP <=> dATP. ATP + dADP <=> ADP + dATP (R01137, EC 2.7.4.6). Catalysed by nucleoside-diphosphate kinase: ASU32_08315.
Step 3: New starting compound: GDP => dGDP. dGDP + Thioredoxin disulfide + H2O <=> GDP + Thioredoxin (R02019, EC 1.17.4.1). Catalysed by ribonucleoside-diphosphate reductase alpha chain: ASU32_16935; ribonucleoside-diphosphate reductase beta chain: ASU32_16660.
Step 4: dGDP <=> dGTP. ATP + dGDP <=> ADP + dGTP (R01857, EC 2.7.4.6). Catalysed by nucleoside-diphosphate kinase: ASU32_08315.
Step 5: New starting compound: CDP => dCDP. dCDP + Thioredoxin disulfide + H2O <=> Thioredoxin + CDP (R02024, EC 1.17.4.1). Catalysed by ribonucleoside-diphosphate reductase alpha chain: ASU32_16935; ribonucleoside-diphosphate reductase beta chain: ASU32_16660.
Step 6: dCDP => dCTP. ATP + dCDP <=> ADP + dCTP (R02326, EC 2.7.4.6). Catalysed by nucleoside-diphosphate kinase: ASU32_08315.
Step 7: New starting compound: UDP => dUDP. dUDP + Thioredoxin disulfide + H2O <=> Thioredoxin + UDP (R02018, EC 1.17.4.1). Catalysed by ribonucleoside-diphosphate reductase alpha chain: ASU32_16935; ribonucleoside-diphosphate reductase beta chain: ASU32_16660.
Step 8: dUDP => dUTP. ATP + dUDP <=> ADP + dUTP (R02331, EC 2.7.4.6). Catalysed by nucleoside-diphosphate kinase: ASU32_08315.

## Guanine ribonucleotide degradation, GMP => Urate (module M00959, complete in this genome)
Step 1: GMP => Guanosine. GMP + H2O <=> Guanosine + Orthophosphate (R01227, EC 3.1.3.5). Catalysed by 5'-nucleotidase: ASU32_11715; 5'-nucleotidase: ASU32_02860.
Step 2: Guanosine <=> Guanine. Guanosine + Orthophosphate <=> Guanine + alpha-D-Ribose 1-phosphate (R02147, EC 2.4.2.1). Catalysed by purine-nucleoside phosphorylase: ASU32_18155; purine-nucleoside phosphorylase: ASU32_01410; purine-nucleoside/S-methyl-5'-thioadenosine phosphorylase / adenosine deaminase: ASU32_14515.
Step 3: Guanine => Xanthine. Guanine + H2O <=> Xanthine + Ammonia (R01676, EC 3.5.4.3). Catalysed by guanine deaminase: ASU32_11015.
Step 4: Xanthine => Urate. Reaction R02103 (ASU32_11030, ASU32_11025), as in step 7 of module M00958.

## Purine degradation, xanthine => urea (module M00546, partly present)
Step 1: Xanthine => Urate. Reaction R02103 (ASU32_11030, ASU32_11025), as in step 7 of module M00958.
Step 2: Urate => 5-Hydroxyisourate. Urate + Oxygen + H2O <=> 5-Hydroxyisourate + Hydrogen peroxide (R02106, EC 1.7.3.3). Catalysed by urate oxidase: ASU32_07280.
Step 3: 5-Hydroxyisourate => 5-Hydroxy-2-oxo-4-ureido-2,5-dihydro-1H-imidazole-5-carboxylate. 5-Hydroxyisourate + H2O <=> 5-Hydroxy-2-oxo-4-ureido-2,5-dihydro-1H-imidazole-5-carboxylate (R06601, EC 3.5.2.17). Catalysed by 5-hydroxyisourate hydrolase: ASU32_07285.
Step 4: 5-Hydroxy-2-oxo-4-ureido-2,5-dihydro-1H-imidazole-5-carboxylate => (S)-Allantoin. 5-Hydroxy-2-oxo-4-ureido-2,5-dihydro-1H-imidazole-5-carboxylate <=> (S)-Allantoin + CO2 (R06604, EC 4.1.1.97). Catalysed by 2-oxo-4-hydroxy-4-carboxy-5-ureidoimidazoline decarboxylase: ASU32_07290.
Step 5: (S)-Allantoin <=> Allantoate. (S)-Allantoin + H2O <=> Allantoate (R02425, EC 3.5.2.5). Catalysed by allantoinase: ASU32_10980.
Step 6: Allantoate <=> Urea. Reaction R02422. No gene is listed for this step.

## Further reactions
* D-Ribose 5-phosphate => 5-Phospho-alpha-D-ribose 1-diphosphate. ATP + D-Ribose 5-phosphate <=> AMP + 5-Phospho-alpha-D-ribose 1-diphosphate (R01049, EC 2.7.6.1). Catalysed by ribose-phosphate pyrophosphokinase: ASU32_05495.
* 1-(5'-Phosphoribosyl)-5-amino-4-imidazolecarboxamide <=> 5-Amino-4-imidazolecarboxyamide. 1-(5'-Phosphoribosyl)-5-amino-4-imidazolecarboxamide + Diphosphate <=> 5-Amino-4-imidazolecarboxyamide + 5-Phospho-alpha-D-ribose 1-diphosphate (R04378, EC 2.4.2.7). Catalysed by adenine phosphoribosyltransferase: ASU32_10560.
* Hypoxanthine => IMP. IMP + Diphosphate <=> Hypoxanthine + 5-Phospho-alpha-D-ribose 1-diphosphate (R01132, EC 2.4.2.8). Catalysed by hypoxanthine phosphoribosyltransferase: ASU32_02915.
* Adenine <=> Deoxyadenosine. Deoxyadenosine + Orthophosphate <=> Adenine + 2-Deoxy-D-ribose 1-phosphate (R02557, EC 2.4.2.1). Catalysed by purine-nucleoside phosphorylase: ASU32_18155; purine-nucleoside phosphorylase: ASU32_01410.
* dAMP <=> dADP. ATP + dAMP <=> ADP + dADP (R01547, EC 2.7.4.3). Catalysed by adenylate kinase: ASU32_19685.
* dAMP <=> Deoxyadenosine. dAMP + H2O <=> Deoxyadenosine + Orthophosphate (R02088, EC 3.1.3.5). Catalysed by 5'-nucleotidase: ASU32_11715; 5'-nucleotidase: ASU32_02860.
* Deoxyadenosine => Deoxyinosine. Deoxyadenosine + H2O <=> Deoxyinosine + Ammonia (R02556, EC 3.5.4.4). Catalysed by adenosine deaminase: ASU32_18190.
* Deoxyinosine <=> Hypoxanthine. Deoxyinosine + Orthophosphate <=> Hypoxanthine + 2-Deoxy-D-ribose 1-phosphate (R02748, EC 2.4.2.1). Catalysed by purine-nucleoside phosphorylase: ASU32_18155; purine-nucleoside phosphorylase: ASU32_01410.
* AMP <=> Adenine. AMP + Diphosphate <=> Adenine + 5-Phospho-alpha-D-ribose 1-diphosphate (R00190, EC 2.4.2.7). Catalysed by adenine phosphoribosyltransferase: ASU32_10560.
* Inosine => Hypoxanthine. Inosine + H2O <=> Hypoxanthine + D-Ribose (R01770, EC 3.2.2.1). Catalysed by purine nucleosidase: ASU32_11545.
* Adenosine <=> AMP. ATP + Adenosine <=> ADP + AMP (R00185, EC 2.7.1.20). Catalysed by adenosine kinase: ASU32_14860.
* Adenosine => Adenine. Adenosine + H2O <=> Adenine + D-Ribose (R01245, EC 3.2.2.1). Catalysed by purine nucleosidase: ASU32_11545.
* Adenosine <=> Adenine. Adenosine + Orthophosphate <=> Adenine + alpha-D-Ribose 1-phosphate (R01561, EC 2.4.2.1). Catalysed by purine-nucleoside phosphorylase: ASU32_18155; purine-nucleoside phosphorylase: ASU32_01410; purine-nucleoside/S-methyl-5'-thioadenosine phosphorylase / adenosine deaminase: ASU32_14515.
* Xanthine => Xanthosine 5'-phosphate. Xanthosine 5'-phosphate + Diphosphate <=> Xanthine + 5-Phospho-alpha-D-ribose 1-diphosphate (R02142, EC 2.4.2.8). Catalysed by hypoxanthine phosphoribosyltransferase: ASU32_02915.
* Xanthosine 5'-phosphate => Xanthosine. Xanthosine 5'-phosphate + H2O <=> Xanthosine + Orthophosphate (R02719, EC 3.1.3.5). Catalysed by 5'-nucleotidase: ASU32_11715; 5'-nucleotidase: ASU32_02860.
* Xanthosine => Xanthine. Xanthosine + H2O <=> Xanthine + D-Ribose (R02143, EC 3.2.2.1). Catalysed by purine nucleosidase: ASU32_11545.
* Xanthosine <=> Xanthine. Xanthosine + Orthophosphate <=> Xanthine + alpha-D-Ribose 1-phosphate (R02297, EC 2.4.2.1). Catalysed by purine-nucleoside phosphorylase: ASU32_18155; purine-nucleoside phosphorylase: ASU32_01410.
* (S)-Allantoin <=> (R)(-)-Allantoin (R03925, EC 5.1.99.3). Catalysed by allantoin racemase: ASU32_10990.
* (S)-Ureidoglycine => (S)-Ureidoglycolate. (S)-Ureidoglycine + H2O <=> (S)-Ureidoglycolate + Ammonia (R05554, EC 3.5.3.26). Catalysed by (S)-ureidoglycine aminohydrolase: ASU32_11005.
* Urea => HCO3- + Ammonia. Urea + 2 H2O <=> HCO3- + 2 Ammonia (R13420, EC 3.5.1.5). Catalysed by urease subunit alpha: ASU32_08640; urease subunit beta: ASU32_08635; urease subunit gamma: ASU32_08630.
* ADP => P1,P4-Bis(5'-adenosyl)tetraphosphate. ADP + ATP <=> Orthophosphate + P1,P4-Bis(5'-adenosyl)tetraphosphate (R00126, EC 2.7.7.53). Catalysed by ATP adenylyltransferase: ASU32_10395.
* ATP => AMP. ATP + H2O <=> AMP + Diphosphate (R00087, EC 3.6.1.9). Catalysed by nucleoside triphosphate diphosphatase: ASU32_05550.
* ATP => 3',5'-Cyclic AMP. ATP <=> 3',5'-Cyclic AMP + Diphosphate (R00089, EC 4.6.1.1). Catalysed by adenylate cyclase: ASU32_01765, ASU32_15250, ASU32_21435, ASU32_22075.
* GMP => IMP. IMP + Ammonia + NADP+ <=> GMP + NADPH + H+ (R01134, EC 1.7.1.7). Catalysed by GMP reductase: ASU32_12580.
* Guanosine => Guanine. Guanosine + H2O <=> Guanine + D-Ribose (R01677, EC 3.2.2.1). Catalysed by purine nucleosidase: ASU32_11545.
* Guanine => GMP. GMP + Diphosphate <=> Guanine + 5-Phospho-alpha-D-ribose 1-diphosphate (R01229, EC 2.4.2.8). Catalysed by hypoxanthine phosphoribosyltransferase: ASU32_02915.
* dGTP => dGMP. dGTP + H2O <=> dGMP + Diphosphate (R01855, EC 3.6.1.-). Catalysed by XTP/dITP diphosphohydrolase: ASU32_07365.
* dGMP <=> Deoxyguanosine. dGMP + H2O <=> Deoxyguanosine + Orthophosphate (R01968, EC 3.1.3.5). Catalysed by 5'-nucleotidase: ASU32_11715; 5'-nucleotidase: ASU32_02860.
* dGMP <=> dGDP. ATP + dGMP <=> ADP + dGDP (R02090, EC 2.7.4.8). Catalysed by guanylate kinase: ASU32_14260.
* N6-Succino-2-amino-2'-deoxyadenylate => dZMP. N6-Succino-2-amino-2'-deoxyadenylate <=> dZMP + Fumarate (R12851, EC 4.3.2.2). Catalysed by adenylosuccinate lyase: ASU32_20685.
* dZMP => dZDP. dZMP + ATP <=> dZDP + ADP (R12852, EC 2.7.4.8). Catalysed by guanylate kinase: ASU32_14260.
* dZDP => dZTP. dZDP + ATP <=> dZTP + ADP (R12853, EC 2.7.4.6). Catalysed by nucleoside-diphosphate kinase: ASU32_08315.
* Deoxyguanosine <=> Guanine. Deoxyguanosine + Orthophosphate <=> Guanine + 2-Deoxy-D-ribose 1-phosphate (R01969, EC 2.4.2.1). Catalysed by purine-nucleoside phosphorylase: ASU32_18155; purine-nucleoside phosphorylase: ASU32_01410.
* dGTP => Deoxyguanosine. dGTP + H2O <=> Deoxyguanosine + Triphosphate (R01856, EC 3.1.5.1). Catalysed by dGTPase: ASU32_15305.
* GTP => GMP. GTP + H2O <=> GMP + Diphosphate (R00426, EC 3.6.1.9). Catalysed by nucleoside triphosphate diphosphatase: ASU32_05550.
* GTP => Guanosine 3'-diphosphate 5'-triphosphate. ATP + GTP <=> AMP + Guanosine 3'-diphosphate 5'-triphosphate (R00429, EC 2.7.6.5). Catalysed by GTP diphosphokinase / guanosine-3',5'-bis(diphosphate) 3'-diphosphatase: ASU32_10565; GTP pyrophosphokinase: ASU32_14675.
* Guanosine 3'-diphosphate 5'-triphosphate <=> Guanosine 3',5'-bis(diphosphate). Guanosine 3'-diphosphate 5'-triphosphate + H2O <=> Guanosine 3',5'-bis(diphosphate) + Orthophosphate (R03409, EC 3.6.1.11, 3.6.1.40). Catalysed by exopolyphosphatase / guanosine-5'-triphosphate,3'-diphosphate pyrophosphatase: ASU32_03360, ASU32_05680.
* Guanosine 3',5'-bis(diphosphate) <=> GDP. Guanosine 3',5'-bis(diphosphate) + H2O <=> GDP + Diphosphate (R00336, EC 3.1.7.2). Catalysed by GTP diphosphokinase / guanosine-3',5'-bis(diphosphate) 3'-diphosphatase: ASU32_10565.
* GTP => 3',5'-Cyclic GMP. GTP <=> 3',5'-Cyclic GMP + Diphosphate (R00434, EC 4.6.1.1). Catalysed by adenylate cyclase: ASU32_01765, ASU32_15250, ASU32_21435, ASU32_22075.
* IDP <=> ITP. ATP + IDP <=> ADP + ITP (R00722, EC 2.7.4.6). Catalysed by nucleoside-diphosphate kinase: ASU32_08315.
* ITP => IMP. ITP + H2O <=> IMP + Diphosphate (R00720, EC 3.6.1.66). Catalysed by XTP/dITP diphosphohydrolase: ASU32_07365; nucleoside triphosphate diphosphatase: ASU32_05550.
* alpha-D-Ribose 1-phosphate <=> D-Ribose 5-phosphate (R01057, EC 5.4.2.2). Catalysed by phosphoglucomutase: ASU32_17110.
* XTP => Xanthosine 5'-phosphate. XTP + H2O <=> Xanthosine 5'-phosphate + Diphosphate (R02720, EC 3.6.1.66). Catalysed by XTP/dITP diphosphohydrolase: ASU32_07365.
* dIDP <=> dITP. ATP + dIDP <=> ADP + dITP (R03530, EC 2.7.4.6). Catalysed by nucleoside-diphosphate kinase: ASU32_08315.
* dITP => 2'-Deoxyinosine 5'-phosphate. dITP + H2O <=> 2'-Deoxyinosine 5'-phosphate + Diphosphate (R03531, EC 3.6.1.66). Catalysed by XTP/dITP diphosphohydrolase: ASU32_07365.
* Sulfate => Adenylyl sulfate. ATP + Sulfate <=> Diphosphate + Adenylyl sulfate (R00529, EC 2.7.7.4). Catalysed by bifunctional enzyme CysN/CysC: ASU32_04770, ASU32_20495; sulfate adenylyltransferase subunit 1: ASU32_15490; sulfate adenylyltransferase subunit 2: ASU32_04775, ASU32_15485, ASU32_20500.
* Adenylyl sulfate => 3'-Phosphoadenylyl sulfate. ATP + Adenylyl sulfate <=> ADP + 3'-Phosphoadenylyl sulfate (R00509, EC 2.7.1.25). Catalysed by bifunctional enzyme CysN/CysC: ASU32_04770, ASU32_20495.
* Adenylyl sulfate => P1,P4-Bis(5'-adenosyl)tetraphosphate. Adenylyl sulfate + ATP <=> Sulfate + P1,P4-Bis(5'-adenosyl)tetraphosphate (R01618, EC 2.7.7.53). Catalysed by ATP adenylyltransferase: ASU32_10395.

## Compounds on the reference map, across all species
ATP; ADP; CO2; Ammonia; AMP; GDP; Glycine; DNA; GTP; RNA; Glyoxylate; 3'-Phosphoadenylyl sulfate; Adenosine 3',5'-bisphosphate; Sulfate; L-Glutamine; ITP; Urea; IDP; D-Ribose 5-phosphate; 5-Phospho-alpha-D-ribose 1-diphosphate; IMP; dATP; GMP; Adenine; Carbamoyl phosphate; dADP; Oxalate; Adenosine; Adenylyl sulfate; Guanine; Hypoxanthine; dGTP; HCO3-; Inosine; ADP-ribose; Deoxyguanosine; dAMP; dGDP; dGMP; Urate; Xanthine; Guanosine; Allantoate; Deoxyadenosine; 3',5'-Cyclic AMP; (S)-Ureidoglycolate; alpha-D-Ribose 1-phosphate; Xanthosine 5'-phosphate; XTP; Oxalureate; 3',5'-Cyclic GMP; Guanosine 3',5'-bis(diphosphate); P1,P4-Bis(5'-adenosyl)tetraphosphate; P1,P4-Bis(5'-guanosyl) tetraphosphate; dIDP; dITP; 3'-AMP; Oxamate; Xanthosine; (S)-Ureidoglycine; (R)(-)-Allantoin; (S)-Allantoin; 2',3'-Cyclic AMP; N-Formiminoglycine; 5-Phosphoribosylamine; Aminoimidazole ribotide; Adenosine tetraphosphate; Inosine 5'-tetraphosphate; N6-(1,2-Dicarboxyethyl)-AMP; 5'-Phosphoribosylglycinamide; 5-Amino-4-imidazolecarboxyamide; 5'-Phosphoribosyl-N-formylglycinamide; P1,P4-Bis(5'-xanthosyl) tetraphosphate; Guanosine 3'-diphosphate 5'-triphosphate; 2-(Formamido)-N1-(5'-phosphoribosyl)acetamidine; 1-(5'-Phosphoribosyl)-5-amino-4-imidazolecarboxamide; 1-(5'-Phosphoribosyl)-5-formamido-4-imidazolecarboxamide; 1-(5-Phospho-D-ribosyl)-5-amino-4-imidazolecarboxylate; 1-(5'-Phosphoribosyl)-5-amino-4-(N-succinocarboxamide)-imidazole; 5-Aminoimidazole; Deoxyinosine; Urate-3-ribonucleoside; 5-Ureido-4-imidazole carboxylate; 5-Amino-4-imidazole carboxylate; Acetyl adenylate; Guanosine 3'-phosphate; 2',3'-Cyclic GMP; Imidazolone; 2'-Deoxyinosine 5'-phosphate; P1,P3-Bis(5'-adenosyl) triphosphate; 5'-Benzoylphosphoadenosine; 5'-Butyrylphosphoinosine; 5-Hydroxyisourate; 5-Hydroxy-2-oxo-4-ureido-2,5-dihydro-1H-imidazole-5-carboxylate; 5-Carboxyamino-1-(5-phospho-D-ribosyl)imidazole; N6-Succino-2-amino-2'-deoxyadenylate; dZMP; dZDP; dZTP; 8-Hydroxyadenine; 2,8-Dihydroxyadenine

## Modules complete in this genome
* De novo purine biosynthesis, PRPP + glutamine => IMP (M00048)
* Adenine ribonucleotide biosynthesis, IMP => ADP,ATP (M00049)
* Guanine ribonucleotide biosynthesis, IMP => GDP,GTP (M00050)
* Deoxyribonucleotide biosynthesis, ADP/GDP/CDP/UDP => dATP/dGTP/dCTP/dUTP (M00053)
* PRPP biosynthesis, ribose-5P => PRPP (M00005)
* Guanine ribonucleotide degradation, GMP => Urate (M00959)
* Adenine ribonucleotide degradation, AMP => Urate (M00958)

## Related pathways
* Pentose phosphate pathway; Arginine biosynthesis; Alanine, aspartate and glutamate metabolism; Glycine, serine and threonine metabolism; Histidine metabolism; Glyoxylate and dicarboxylate metabolism; Thiamine metabolism; Riboflavin metabolism; Folate biosynthesis
